AMP biosynthesis via salvage pathway in Tunturiibacter empetritectus

Class: Purine metabolism. Proteins placed by automatic annotation (unreviewed entries).

Sub-pathway: AMP from ADP
Step 1 of 1: adenylate kinase (EC 2.7.4.3). Genes: adk (HDF08_000544, A0A852VAN2)
  AMP + ATP = 2 ADP [RHEA:12973]

Sub-pathway: AMP from adenine
Step 1 of 1: adenine phosphoribosyltransferase (EC 2.4.2.7). Genes: apt (HDF08_000556, A0A852VCC3)
  AMP + diphosphate = 5-phospho-alpha-D-ribose 1-diphosphate + adenine [RHEA:16609]
